# Fructose and mannose metabolism - Agrobacterium leguminum
KEGG pathway aleg00051
Organism: Agrobacterium leguminum (Prokaryotes > Bacteria > Alphaproteobacteria > Agrobacterium)
Derived from the reference map by orthology, which does not show that the pathway is active here.
Class: Metabolism > Carbohydrate metabolism

GDP-Man biosynthesis, Fru-6P => GDP-Man (module M01000, complete in this genome):
(1) D-Fructose 6-phosphate <=> D-Mannose 6-phosphate. D-Mannose 6-phosphate <=> D-Fructose 6-phosphate (R00772, EC 5.3.1.8). Catalysed by mannose-1-phosphate guanylyltransferase / mannose-6-phosphate isomerase: CFBP4996_16250, CFBP4996_24255.
(2) D-Mannose 6-phosphate <=> D-Mannose 1-phosphate (R01818, EC 5.4.2.8). Catalysed by phosphomannomutase: uppO (CFBP4996_10265).
(3) D-Mannose 1-phosphate => GDP-mannose. GTP + D-Mannose 1-phosphate <=> Diphosphate + GDP-mannose (R00885, EC 2.7.7.13). Catalysed by mannose-1-phosphate guanylyltransferase / mannose-6-phosphate isomerase: CFBP4996_16250, CFBP4996_24255.

GDP-D-Rha biosynthesis, GDP-Man => GDP-D-Rha (module M01018, complete in this genome):
(1) GDP-mannose => GDP-4-dehydro-6-deoxy-D-mannose. GDP-mannose <=> GDP-4-dehydro-6-deoxy-D-mannose + H2O (R00888, EC 4.2.1.47). Catalysed by GDPmannose 4,6-dehydratase: gmd (CFBP4996_24265).
(2) GDP-4-dehydro-6-deoxy-D-mannose <=> GDP-6-deoxy-D-mannose. GDP-6-deoxy-D-mannose + NAD+ <=> GDP-4-dehydro-6-deoxy-D-mannose + NADH + H+ (R03397, EC 1.1.1.281). Catalysed by GDP-4-dehydro-6-deoxy-D-mannose reductase: CFBP4996_24270. Alternatively: GDP-6-deoxy-D-mannose + NADP+ <=> GDP-4-dehydro-6-deoxy-D-mannose + NADPH + H+ (R03399, EC 1.1.1.281). Catalysed by GDP-4-dehydro-6-deoxy-D-mannose reductase: CFBP4996_24270.

Further reactions:
* D-Fructose => D-Fructose 6-phosphate. ATP + D-Fructose <=> ADP + D-Fructose 6-phosphate (R00760, EC 2.7.1.4). Catalysed by fructokinase: CFBP4996_00380.
* D-Fructose 6-phosphate <=> D-Fructose 1,6-bisphosphate. Diphosphate + D-Fructose 6-phosphate <=> Orthophosphate + D-Fructose 1,6-bisphosphate (R00764, EC 2.7.1.90). Catalysed by diphosphate-dependent phosphofructokinase: CFBP4996_08905.
* D-Fructose 1,6-bisphosphate <=> D-Glyceraldehyde 3-phosphate. D-Fructose 1,6-bisphosphate <=> Glycerone phosphate + D-Glyceraldehyde 3-phosphate (R01068, EC 4.1.2.13). Catalysed by fructose-bisphosphate aldolase, class I: CFBP4996_18550.
* D-Glyceraldehyde 3-phosphate <=> Glycerone phosphate (R01015, EC 5.3.1.1). Catalysed by triosephosphate isomerase (TIM): tpiA (CFBP4996_06420).
* D-Fructose 1-phosphate <=> Glycerone phosphate + D-Glyceraldehyde (R02568, EC 4.1.2.13). Catalysed by fructose-bisphosphate aldolase, class I: CFBP4996_18550.
* D-Mannose => D-Mannose 6-phosphate. Protein N(pi)-phospho-L-histidine + D-Mannose <=> Protein histidine + D-Mannose 6-phosphate (R02630, EC 2.7.1.191). Catalysed by mannose PTS system EIIA component: CFBP4996_13140.
* L-Rhamnose <=> L-Rhamnulose (R02437, EC 5.3.1.14). Catalysed by L-rhamnose isomerase / sugar isomerase: rhaI (CFBP4996_17050).
* 2-Dehydro-3-deoxy-L-rhamnonate => 2,4-Diketo-3-deoxy-L-fuconate. 2-Dehydro-3-deoxy-L-rhamnonate + NAD+ <=> 2,4-Diketo-3-deoxy-L-fuconate + NADH + H+ (R11339, EC 1.1.1.401). Catalysed by 2-dehydro-3-deoxy-L-rhamnonate dehydrogenase (NAD+): CFBP4996_28050, CFBP4996_28970.
* alpha-D-Glucose <=> D-Fructose (R00878, EC 5.3.1.5). Catalysed by xylose isomerase: xylA (CFBP4996_23755).
* L-Fucose => L-Fucono-1,5-lactone. L-Fucose + NAD+ <=> L-Fucono-1,5-lactone + NADH + H+ (R08926, EC 1.1.1.122). Catalysed by D-threo-aldose 1-dehydrogenase: CFBP4996_12900.
* L-Fucono-1,5-lactone => L-Fuconate. L-Fucono-1,5-lactone + H2O <=> L-Fuconate (R10689, EC 3.1.1.120). Catalysed by L-fucono-1,5-lactonase: CFBP4996_12895.
* L-Fuconate => 2-Dehydro-3-deoxy-L-fuconate. L-Fuconate <=> 2-Dehydro-3-deoxy-L-fuconate + H2O (R03688, EC 4.2.1.68). Catalysed by L-fuconate dehydratase: CFBP4996_12875.
* 2-Dehydro-3-deoxy-L-fuconate => 2,4-Diketo-3-deoxy-L-fuconate. 2-Dehydro-3-deoxy-L-fuconate + NAD+ <=> 2,4-Diketo-3-deoxy-L-fuconate + NADH + H+ (R10690, EC 1.1.1.434). Catalysed by 2-dehydro-3-deoxy-L-fuconate 4-dehydrogenase: CFBP4996_23660.
* Mannitol <=> D-Fructose. Mannitol + NAD+ <=> D-Fructose + NADH + H+ (R00868, EC 1.1.1.67). Catalysed by mannitol 2-dehydrogenase: CFBP4996_23605.
* D-Mannitol 1-phosphate <=> Mannitol. D-Mannitol 1-phosphate + H2O <=> Mannitol + Orthophosphate (R02167, EC 3.1.3.22). Catalysed by mannitol-1-/sugar-/sorbitol-6-phosphatase: CFBP4996_15725.

Modules complete in this genome:
* GDP-Man biosynthesis, Fru-6P => GDP-Man (M01000)
* GDP-D-Rha biosynthesis, GDP-Man => GDP-D-Rha (M01018)
